A KEGG organism pathway
Organism: Herbinix luporum (Prokaryotes > Bacteria > Clostridia > Herbinix)
Genes are placed on KEGG's reference pathway by orthology. The organism may not use every step.

Reaction sequence 1
(1) Acetyl-CoA <=> Acetyl phosphate. Acetyl-CoA + Orthophosphate <=> CoA + Acetyl phosphate (R00230, EC 2.3.1.8). Catalysed by phosphate acetyltransferase: pta (SD1D_1648).
(2) Acetyl phosphate <=> Acetate. ATP + Acetate <=> ADP + Acetyl phosphate (R00315, EC 2.7.2.1). Catalysed by acetate kinase: ackA (SD1D_1647).

Further reactions
  Acetyl-CoA => Malonyl-CoA. ATP + Acetyl-CoA + HCO3- <=> ADP + Orthophosphate + Malonyl-CoA (R00742, EC 6.4.1.2). Catalysed by acetyl-CoA carboxylase, biotin carboxylase subunit: SD1D_1844; acetyl-CoA carboxylase carboxyl transferase subunit alpha: accA (SD1D_1843); acetyl-CoA carboxylase biotin carboxyl carrier protein: SD1D_1846.
  Fumarate <=> (S)-Malate. (S)-Malate <=> Fumarate + H2O (R01082, EC 4.2.1.2). Catalysed by fumarate hydratase subunit alpha: SD1D_0007; fumarate hydratase subunit beta: SD1D_0008.
  Acetyl-CoA => Pyruvate. 2 Reduced ferredoxin + Acetyl-CoA + CO2 + 2 H+ <=> 2 Oxidized ferredoxin + Pyruvate + CoA (R01196, EC 1.2.7.1). Catalysed by pyruvate-ferredoxin/flavodoxin oxidoreductase: nifJ (SD1D_1000), nifJ2 (SD1D_1799).
  Acetyl-CoA => Pyruvate. Pyruvate + CoA + Oxidized flavodoxin <=> Acetyl-CoA + CO2 + Reduced flavodoxin (R10866, EC 1.2.8.1). Catalysed by pyruvate-ferredoxin/flavodoxin oxidoreductase: nifJ, nifJ2.
  Pyruvate => Phosphoenolpyruvate. ATP + Pyruvate + Orthophosphate <=> AMP + Phosphoenolpyruvate + Diphosphate (R00206, EC 2.7.9.1). Catalysed by pyruvate, orthophosphate dikinase: ppdK (SD1D_0473).
  Isocitrate => cis-Aconitate. Isocitrate <=> cis-Aconitate + H2O (R01900, EC 4.2.1.3). Catalysed by aconitate hydratase A / 2-methylisocitrate dehydratase: acnA (SD1D_0826).
  cis-Aconitate => Citrate. Citrate <=> cis-Aconitate + H2O (R01325, EC 4.2.1.3). Catalysed by aconitate hydratase A / 2-methylisocitrate dehydratase: acnA.
  Formate + Tetrahydrofolate => 10-Formyltetrahydrofolate. Tetrahydrofolate + Formate + ATP <=> ADP + Orthophosphate + 10-Formyltetrahydrofolate (R00943, EC 6.3.4.3). Catalysed by formate--tetrahydrofolate ligase: fhs (SD1D_0937).
  10-Formyltetrahydrofolate => 5,10-Methenyltetrahydrofolate. 5,10-Methenyltetrahydrofolate + H2O <=> 10-Formyltetrahydrofolate + H+ (R01655, EC 3.5.4.9). Catalysed by methylenetetrahydrofolate dehydrogenase (NADP+) / methenyltetrahydrofolate cyclohydrolase: folD (SD1D_1093).
  5,10-Methenyltetrahydrofolate => 5,10-Methylenetetrahydrofolate. 5,10-Methylenetetrahydrofolate + NADP+ <=> 5,10-Methenyltetrahydrofolate + NADPH (R01220, EC 1.5.1.5). Catalysed by methylenetetrahydrofolate dehydrogenase (NADP+) / methenyltetrahydrofolate cyclohydrolase: folD.
  5,10-Methylenetetrahydrofolate => 5-Methyltetrahydrofolate. 5-Methyltetrahydrofolate + NAD+ <=> 5,10-Methylenetetrahydrofolate + NADH + H+ (R07168, EC 1.5.1.54). Catalysed by methylenetetrahydrofolate reductase (NADH): metF (SD1D_0219), SD1D_0249.

Name of this pathway: Carbon fixation pathways in prokaryotes - Herbinix luporum
KEGG pathway hsd00720
Class: Metabolism > Energy metabolism

Modules complete in this genome
  Phosphate acetyltransferase-acetate kinase pathway, acetyl-CoA => acetate (M00579)
